Organism: Flagellimonas oceani. Proteins placed by automatic annotation (unreviewed entries).

Sub-pathway: 1-deoxy-D-xylulose 5-phosphate from D-glyceraldehyde 3-phosphate and pyruvate
Step 1 of 1: 1-deoxy-D-xylulose-5-phosphate synthase (EC 2.2.1.7). Genes: dxs (GVT53_18370, A0A6G7J7Q2)
  D-glyceraldehyde 3-phosphate + pyruvate + H(+) = 1-deoxy-D-xylulose 5-phosphate + CO2 [RHEA:12605]

Pathway: 1-deoxy-D-xylulose 5-phosphate biosynthesis (metabolic intermediate biosynthesis) in Flagellimonas oceani.
